Organism: Saccharopolyspora terrae. Proteins placed by automatic annotation (unreviewed entries).

Sub-pathway: L-alanine and anthranilate from L-kynurenine
Step 1 of 1: kynureninase (EC 3.7.1.3). Genes: kynU (E1181_24435, A0A4R4VNV3)
  L-kynurenine + H2O = anthranilate + L-alanine + H(+) [RHEA:16813]
  3-hydroxy-L-kynurenine + H2O = 3-hydroxyanthranilate + L-alanine + H(+) [RHEA:25143]

Pathway: L-kynurenine degradation (amino-acid degradation) in Saccharopolyspora terrae.
